ADP-L-glycero-beta-D-manno-heptose biosynthesis in Arsenicibacter rosenii

Class: Nucleotide-sugar biosynthesis. Proteins placed by automatic annotation (unreviewed entries).

Sub-pathway: ADP-L-glycero-beta-D-manno-heptose from D-glycero-beta-D-manno-heptose 7-phosphate
Step 4 of 4: ADP-glyceromanno-heptose 6-epimerase (EC 5.1.3.20). Genes: hldD (BLX24_08505, A0A1S2VNA2)
  ADP-D-glycero-beta-D-manno-heptose = ADP-L-glycero-beta-D-manno-heptose [RHEA:17577]
